Fatty acid metabolism in Regulus satrapa

Class: Lipid metabolism. Proteins placed by automatic annotation (unreviewed entries).

Member. Genes: Acot11 (REGSAT_R04800, A0A7K4XN71)
  butanoyl-CoA + H2O = butanoate + CoA + H(+) [RHEA:40111]
Other members. Genes: Tmem189 (REGSAT_R00551, A0A7K4XW74)
